One subsystem of EMBL GEMs Pricia antarctica DSM 23421, a genome-scale metabolic model of Pricia antarctica DSM 23421: 3 reactions and 1 gene.
The model file names no subsystems; reactions are grouped by the subsystem or pathway that their identifiers have in BiGG, VMH, KEGG or MetaCyc, so a group may be only a fragment of its pathway.

- GTP + R Mevalonate => GDP + H+ + R 5 Phosphomevalonate in the cytosol. Mevalonate kinase  gtp (EC 2.7.1.36), no gene assigned.
- ATP + R 5 Phosphomevalonate => ADP + R 5 Diphosphomevalonate in the cytosol. Phosphomevalonate kinase (EC 2.7.4.2), no gene assigned.
- ATP + R 5 Diphosphomevalonate => ADP + CO2 + Isopentenyl diphosphate + Phosphate in the cytosol. Diphosphomevalonate decarboxylase (EC 4.1.1.33), encoded by WP_091864603.1.

Subsystem: Sterol Biosynthesis